Fatty acid biosynthesis in Neobacillus massiliamazoniensis

Class: Lipid metabolism. Proteins placed by automatic annotation (unreviewed entries).

Member: beta-ketoacyl-[acyl-carrier-protein] synthase III (EC 2.3.1.180); branched-chain beta-ketoacyl-[acyl-carrier-protein] synthase (EC 2.3.1.300). Genes: fabH (BN000_05260, A0A0U1P4R7)
  malonyl-[ACP] + acetyl-CoA + H(+) = 3-oxobutanoyl-[ACP] + CO2 + CoA [RHEA:12080]
  2-methylpropanoyl-CoA + malonyl-[ACP] + H(+) = 4-methyl-3-oxopentanoyl-[ACP] + CO2 + CoA [RHEA:42268]
  butanoyl-CoA + malonyl-[ACP] + H(+) = 3-oxohexanoyl-[ACP] + CO2 + CoA [RHEA:42248]
  hexanoyl-CoA + malonyl-[ACP] + H(+) = 3-oxooctanoyl-[ACP] + CO2 + CoA [RHEA:42256]
  3-methylbutanoyl-CoA + malonyl-[ACP] + H(+) = 5-methyl-3-oxohexanoyl-[ACP] + CO2 + CoA [RHEA:42272]
  propanoyl-CoA + malonyl-[ACP] + H(+) = 3-oxopentanoyl-[ACP] + CO2 + CoA [RHEA:42244]
  (2S)-2-methylbutanoyl-CoA + malonyl-[ACP] + H(+) = (4S)-4-methyl-3-oxohexanoyl-[ACP] + CO2 + CoA [RHEA:42276]
  pentanoyl-CoA + malonyl-[ACP] + H(+) = 3-oxoheptanoyl-[ACP] + CO2 + CoA [RHEA:42252]
  heptanoyl-CoA + malonyl-[ACP] + H(+) = 3-oxononanoyl-[ACP] + CO2 + CoA [RHEA:42260]
Member: beta-ketoacyl-[acyl-carrier-protein] synthase III (EC 2.3.1.180); branched-chain beta-ketoacyl-[acyl-carrier-protein] synthase (EC 2.3.1.300). Genes: fabHA (BN000_03447, A0A0U1NZR5)
  malonyl-[ACP] + acetyl-CoA + H(+) = 3-oxobutanoyl-[ACP] + CO2 + CoA [RHEA:12080]
  2-methylpropanoyl-CoA + malonyl-[ACP] + H(+) = 4-methyl-3-oxopentanoyl-[ACP] + CO2 + CoA [RHEA:42268]
  butanoyl-CoA + malonyl-[ACP] + H(+) = 3-oxohexanoyl-[ACP] + CO2 + CoA [RHEA:42248]
  3-methylbutanoyl-CoA + malonyl-[ACP] + H(+) = 5-methyl-3-oxohexanoyl-[ACP] + CO2 + CoA [RHEA:42272]
  hexanoyl-CoA + malonyl-[ACP] + H(+) = 3-oxooctanoyl-[ACP] + CO2 + CoA [RHEA:42256]
  propanoyl-CoA + malonyl-[ACP] + H(+) = 3-oxopentanoyl-[ACP] + CO2 + CoA [RHEA:42244]
  (2S)-2-methylbutanoyl-CoA + malonyl-[ACP] + H(+) = (4S)-4-methyl-3-oxohexanoyl-[ACP] + CO2 + CoA [RHEA:42276]
  pentanoyl-CoA + malonyl-[ACP] + H(+) = 3-oxoheptanoyl-[ACP] + CO2 + CoA [RHEA:42252]
  heptanoyl-CoA + malonyl-[ACP] + H(+) = 3-oxononanoyl-[ACP] + CO2 + CoA [RHEA:42260]
Member: 3-oxoacyl-[acyl-carrier-protein] reductase (EC 1.1.1.100). Genes: fabG1_1 (BN000_00403, A0A0U1NR52), BN000_05175 (A0A0U1P496)
  a (3R)-hydroxyacyl-[ACP] + NADP(+) = a 3-oxoacyl-[ACP] + NADPH + H(+) [RHEA:17397]
Member: beta-ketoacyl-[acyl-carrier-protein] synthase I (EC 2.3.1.41); beta-ketoacyl-[acyl-carrier-protein] synthase II (EC 2.3.1.179). Genes: BN000_02050 (A0A0U1NVT4), BN000_03446 (A0A0U1NZP4)
  a fatty acyl-[ACP] + malonyl-[ACP] + H(+) = a 3-oxoacyl-[ACP] + holo-[ACP] + CO2 [RHEA:22836]
  (9Z)-hexadecenoyl-[ACP] + malonyl-[ACP] + H(+) = 3-oxo-(11Z)-octadecenoyl-[ACP] + holo-[ACP] + CO2 [RHEA:55040]
Other members. Genes: acpA (BN000_00402, A0A0U1NRZ4), BN000_02933 (A0A0U1NYQ6), BN000_04072 (A0A0U1P1U7)
